Target: Foxo6
Organism: Mus musculus (translated from human by orthology)
Identifier: Q70KY4
Protein name: Forkhead box protein O6

Regulation collected from pathway and interaction resources:
Akt1 (RAC-alpha serine/threonine-protein kinase) inhibits Foxo6 [Reactome, SIGNOR; PMID 18394876, 21798082]
Csnk1a1 inhibits Foxo6 [SIGNOR; PMID 19188143]
Dyrk1a (Dual specificity tyrosine-phosphorylation-regulated kinase 1A) inhibits Foxo6 [SIGNOR; PMID 19188143]
Signalling regulators without a cited paper, each inhibits Foxo6: Akt3 [KEGG, Reactome]; Cdk2, Cdkn2b, Chuk, Ephb2, Mapk1, Nlk, Setd7, Usp7 [KEGG]
Signalling regulators without a cited paper, each activates Foxo6: Mapk14, Mapk8, Prkag2, Prmt1, Slc46a1, Stk11, Stk4 [KEGG]
Nfia (Nuclear factor 1 A-type) represses transcription of Foxo6 [SIGNOR; PMID 31838646]
Nfix represses transcription of Foxo6 [SIGNOR; PMID 31838646]
Binding partners, no direction known: Atg12 [KEGG]; Atm [KEGG]; Bcl2l11 [KEGG]; Bcl6 [KEGG]; Bnip3 [KEGG]; Cat [KEGG]; Ccnd1 [KEGG]; Ccng2 [KEGG]; Cdk1 [KEGG]; Cdkn1a [KEGG]; Cdkn1b [KEGG]; Cdkn2b [KEGG]; Cdkn2d [KEGG]; Depp1 [KEGG]; Etv6 [KEGG]; Faslg [KEGG]; G6pc1 [KEGG]; Gabarap [KEGG]; Gadd45g [KEGG]; Gopc [KEGG]; Hexim1 [KEGG]; Il7r [KEGG]; Klf2 [KEGG]; Pck1 [KEGG]; Plk4 [KEGG]; Rag1 [KEGG]; Rbl2 [KEGG]; S1pr1 [KEGG]; Slc12a9 [KEGG]; Slc25a22 [KEGG]
Binding partners, no direction known: Slc33a1 [KEGG]; Smc3 [KEGG]; Sod2 [KEGG]; Tnfsf10 [KEGG]; Trim29 [KEGG]; Tymp [KEGG]